S-adenosyl-L-methionine biosynthesis in Vicugna pacos

Class: Amino-acid biosynthesis. Proteins placed by automatic annotation (unreviewed entries).

Sub-pathway: S-adenosyl-L-methionine from L-methionine
Step 1 of 1: methionine adenosyltransferase (EC 2.5.1.6). Genes: MAT1A (A0A6I9IGB6)
  L-methionine + ATP + H2O = S-adenosyl-L-methionine + phosphate + diphosphate [RHEA:21080]

Not placed at a step:
Other members. Genes: MAT2B (A0A6I9I0B9)
